1,2-propanediol degradation in Cohnella cholangitidis

Class: Polyol metabolism. Proteins placed by automatic annotation (unreviewed entries).

Member: phosphate propanoyltransferase (EC 2.3.1.222). Genes: FPL14_01910 (A0A7G5BT07)
  propanoyl-CoA + phosphate = propanoyl phosphate + CoA [RHEA:28046]
